Organism: Solanum tuberosum
Source: MapMan bin assignment (Mercator4 v7, UniTato)

Genes assigned to this bin (2):
- Soltu.DM.03G025990
- Soltu.DM.12G009620

MapMan bin: External stimuli response > pathogen > virus infection > anti-viral RNA silencing > regulatory RNA helicase *(RH20/RH30)
Identifier: 26.11.5.5.2
Parent bin: External stimuli response > pathogen > virus infection > anti-viral RNA silencing
